One subsystem of EMBL GEMs Marinobacter lutaoensis T5054, a genome-scale metabolic model of Marinobacter lutaoensis T5054: 7 reactions and 8 genes.
The model file names no subsystems; reactions are grouped by the subsystem or pathway that their identifiers have in BiGG, VMH, KEGG or MetaCyc, so a group may be only a fragment of its pathway.

reaction | equation | compartment | EC | gene rule | PMID
Benzoate 1,2-dioxygenase | H+ + Nicotinamide adenine dinucleotide - reduced + O2 + Benzoate → Nicotinamide adenine dinucleotide + Cis-1,2-Dihydroxycyclohexa-3,5-diene-1-carboxylate | cytosol | 1.14.12.10 | (WP_076724301.1 and WP_076724302.1) or (WP_076724301.1 and WP_076724302.1 and WP_076724419.1) | -
1,2-dihydrodihydroxybenzoate dehydrogenase | Nicotinamide adenine dinucleotide + Cis-1,2-Dihydroxycyclohexa-3,5-diene-1-carboxylate → CO2 + Nicotinamide adenine dinucleotide - reduced + Catechol | cytosol | 1.3.1.25 | WP_076724303.1 | -
Catechol 1,2-dioxygenase; | O2 + Catechol → 2 H+ + Cis,cis-Muconate | cytosol | 1.13.11.1 | WP_076724300.1 | -
Muconate cycloisomerase | H+ + Cis,cis-Muconate ⇌ Mucolactone | cytosol | 5.5.1.1 | WP_076724298.1 | -
Mucolactone isomerase | Mucolactone ⇌ 5-Oxo-4,5-dihydrofuran-2-acetate | cytosol | 5.3.3.4 | WP_076724299.1 | -
3-oxoadipate enol-lactone hydrolase | H2O + 5-Oxo-4,5-dihydrofuran-2-acetate → H+ + 3-Oxoadipate | cytosol | 3.1.1.24 | WP_076724296.1 | -
3-oxoadipate CoA-transferase | Succinyl-CoA + 3-Oxoadipate → 3-Oxoadipyl-CoA + Succinate | cytosol | 2.8.3.6 | - | -

Subsystem: Aromatic Compounds Degradation, B Ketoadipate pathway